MapMan bin: Cell wall organisation > cellulose > cellulose synthase complex (CSC) > microtubule-dependent CSC insertion > regulatory protein (CMU)
Species: Populus trichocarpa
Database: MapMan bin assignment (PLAZA 5.0)
Identifier: 21.1.1.4.3
Parent bin: Cell wall organisation > cellulose > cellulose synthase complex (CSC) > microtubule-dependent CSC insertion

Genes assigned to this bin (7):
LOC7471052 LOC7477838 LOC7497261 LOC7483496 LOC7457732 LOC7465328 LOC7486780
